formate assimilation into 5,10-methylenetetrahydrofolate in Ascophyllum nodosum
Subsystem of 16bestgem Ascophyllum nodosum MALE, a genome-scale metabolic model of Ascophyllum nodosum. It holds 3 reactions and 6 genes.

- a tetrahydrofolate + ATP + formate => an N10-formyltetrahydrofolate + ADP + phosphate in the cytosol. Formate:tetrahydrofolate ligase (ADP-forming), encoded by (A_nodosum_M_contig260_41_2) or (A_nodosum_M_contig251_40_1) or (A_nodosum_M_contig30_49_2) or (A_nodosum_M_contig181_24_1).
- a 5,10-methenyltetrahydrofolate + H2O <=> an N10-formyltetrahydrofolate + H+ in the cytosol. 5,10-Methenyltetrahydrofolate 5-hydrolase(decyclizing), encoded by (A_nodosum_M_contig260_41_2) or (A_nodosum_M_contig251_40_1) or (A_nodosum_M_contig181_24_1) or (A_nodosum_M_contig30_49_2).
- a 5,10-methylenetetrahydrofolate + NADP+ <=> a 5,10-methenyltetrahydrofolate + NADPH in the cytosol. 5,10-methylenetetrahydrofolate:NADP+ oxidoreductase, encoded by (A_nodosum_M_contig260_41_2) or (A_nodosum_M_contig251_40_1) or (A_nodosum_M_contig30_49_2) or (A_nodosum_M_contig181_24_1) or (A_nodosum_M_contig268_24_1) or (A_nodosum_M_contig429_12_2).

Genes: A_nodosum_M_contig260_41_2, A_nodosum_M_contig251_40_1, A_nodosum_M_contig30_49_2, A_nodosum_M_contig181_24_1, A_nodosum_M_contig268_24_1, A_nodosum_M_contig429_12_2